L-histidine degradation into L-glutamate in Polyangium spumosum

Class: Amino-acid degradation. Proteins placed by automatic annotation (unreviewed entries).

Sub-pathway: N-formimidoyl-L-glutamate from L-histidine
Step 1 of 3: histidine ammonia-lyase (EC 4.3.1.3). Genes: hutH (GF068_10845, A0A6N7PK53)
  L-histidine = trans-urocanate + NH4(+) [RHEA:21232]
Step 2 of 3: urocanate hydratase (EC 4.2.1.49). Genes: hutU (GF068_23820, A0A6N7PXG5)
  4-imidazolone-5-propanoate = trans-urocanate + H2O [RHEA:13101]
Step 3 of 3: imidazolonepropionase (EC 3.5.2.7). Genes: GF068_39520 (A0A6N7Q2N1)
  4-imidazolone-5-propanoate + H2O = N-formimidoyl-L-glutamate [RHEA:23660]
